Organism: Imtechella halotolerans JCM 17677, genome GCF_028743515.2 (Bacteroidota); 6 of 16 orthologous groups of one pathway present.

- RpoA, DNA-directed RNA polymerase, alpha subunit/40 kD subunit (COG0202): PT603_RS08715 (WP_008239507.1, 330 aa)
- RpoB, DNA-directed RNA polymerase, beta subunit/140 kD subunit (COG0085): PT603_RS00820 (WP_008238249.1, 1269 aa)
- RpoC, DNA-directed RNA polymerase, beta' subunit/160 kD subunit (COG0086): PT603_RS00825 (WP_008238248.1, 1432 aa)
- RpoD, DNA-directed RNA polymerase, sigma subunit (sigma70/sigma32) (COG0568): PT603_RS00100 (WP_008238527.1, 287 aa)
- RpoE, DNA-directed RNA polymerase specialized sigma subunit, sigma24 family (COG1595): PT603_RS00390 (WP_008238397.1, 181 aa), PT603_RS00535 (WP_008238336.1, 187 aa), PT603_RS01315 (WP_008238079.1, 180 aa), PT603_RS01735 (WP_008236100.1, 169 aa), PT603_RS02060 (WP_008239917.1, 195 aa), PT603_RS02105 (WP_008239928.1, 185 aa), PT603_RS02255 (WP_008239082.1, 162 aa), PT603_RS02285 (WP_008239090.1, 198 aa), PT603_RS03130 (WP_008241620.1, 185 aa), PT603_RS03205 (WP_238531050.1, 190 aa), PT603_RS04095 (WP_008239307.1, 183 aa), PT603_RS04285 (WP_008239208.1, 164 aa), PT603_RS04355 (WP_008239182.1, 174 aa), PT603_RS05370 (WP_155805691.1, 202 aa), PT603_RS05625 (WP_008241242.1, 180 aa), PT603_RS05925 (WP_008241359.1, 188 aa), PT603_RS06290 (WP_008240641.1, 193 aa), PT603_RS06690 (WP_008240768.1, 195 aa), PT603_RS06805 (WP_008240344.1, 178 aa), PT603_RS06815 (WP_008240308.1, 193 aa), PT603_RS07355 (WP_040488673.1, 180 aa), PT603_RS08180 (WP_008240212.1, 183 aa), PT603_RS08410 (WP_008239386.1, 190 aa), PT603_RS08645 (WP_008239477.1, 170 aa), PT603_RS09115 (WP_008237226.1, 178 aa), PT603_RS09260 (WP_008237178.1, 195 aa), PT603_RS09640 (WP_008237031.1, 221 aa), PT603_RS11085 (WP_008236491.1, 185 aa), PT603_RS11135 (WP_008236473.1, 180 aa), PT603_RS11430 (WP_008236369.1, 202 aa), PT603_RS11635 (WP_008236280.1, 181 aa), PT603_RS11865 (WP_008236175.1, 192 aa), PT603_RS11900 (WP_008236162.1, 175 aa), PT603_RS12470 (WP_008237412.1, 195 aa)
- RpoN, DNA-directed RNA polymerase specialized sigma subunit, sigma54 homolog (COG1508): PT603_RS12775 (WP_008237546.1, 491 aa)
Not found in this genome: RpoE (COG3343), RpoEps (COG5503), RpoF (COG1460), RpoZ (COG1758), FliA (COG1191), RPB5 (COG2012), RPB7 (COG1095), RPB9 (COG1594), RPB11 (COG1761), RPC10 (COG1996)

Pathway or system: RNA polymerase.
